Organism: Paenibacillus larvae subsp. larvae DSM 25430. Proteins placed by automatic annotation (unreviewed entries).

Sub-pathway: L-glutamate 5-semialdehyde from L-glutamate
Step 1 of 2: glutamate 5-kinase (EC 2.7.2.11). Genes: proB (ERIC2_c14220, V9W5P0)
  L-glutamate + ATP = L-glutamyl 5-phosphate + ADP [RHEA:14877]
Step 2 of 2: glutamate-5-semialdehyde dehydrogenase (EC 1.2.1.41). Genes: proA (ERIC2_c14210, V9W528)
  L-glutamate 5-semialdehyde + phosphate + NADP(+) = L-glutamyl 5-phosphate + NADPH + H(+) [RHEA:19541]

Sub-pathway: L-proline from L-glutamate 5-semialdehyde
Step 1 of 1: pyrroline-5-carboxylate reductase (EC 1.5.1.2). Genes: comER (ERIC2_c10340, V9W1I9), proH (ERIC2_c14200, V9W820)
  L-proline + NADP(+) = (S)-1-pyrroline-5-carboxylate + NADPH + 2 H(+) [RHEA:14109]
  L-proline + NAD(+) = (S)-1-pyrroline-5-carboxylate + NADH + 2 H(+) [RHEA:14105]

Pathway: L-proline biosynthesis (amino-acid biosynthesis) in Paenibacillus larvae subsp. larvae DSM 25430.
